Toluene degradation - Mesorhizobium australicum
KEGG pathway mam00623
Organism: Mesorhizobium australicum (Prokaryotes > Bacteria > Alphaproteobacteria > Mesorhizobium)
The steps and any description are KEGG's general ones. This genome's genes are matched to them by orthology.
Only part of this genome's gene assignments is listed here.
Class: Metabolism > Xenobiotics biodegradation and metabolism

## Reactions
- 3-Chloro-2-methyldienelactone => 3-Chloro-2-methylmaleylacetate. 3-Chloro-2-methyldienelactone + H2O <=> 3-Chloro-2-methylmaleylacetate (R09220, EC 3.1.1.45). Catalysed by carboxymethylenebutenolidase: Mesau_03457, Mesau_03653.
- 2-Chloro-5-methyl-cis-dienelactone => 2-Chloro-5-methylmaleylacetate. 2-Chloro-5-methyl-cis-dienelactone + H2O <=> 2-Chloro-5-methylmaleylacetate (R09222, EC 3.1.1.45). Catalysed by carboxymethylenebutenolidase: Mesau_03457, Mesau_03653.
